Organism: Spirodela polyrhiza
Source: MapMan bin assignment (MapMan store resource 545)

Large subunit gamma (1):
spipo2g0105600

Large subunit beta (1):
spipo2g0012300

Medium subunit mu (2):
spipo19g0012200, spipo14g0033300

Small subunit sigma (2):
spipo1g0103100, spipo0g0134700

MapMan bin: Vesicle trafficking > multi-pathway trafficking regulation > clathrin coated vesicle (CCV) machinery > AP-1 trans-Golgi network cargo adaptor complex
Identifier: 22.5.1.2
Parent bin: Vesicle trafficking > multi-pathway trafficking regulation > clathrin coated vesicle (CCV) machinery
Child terms with annotated genes: Vesicle trafficking > multi-pathway trafficking regulation > clathrin coated vesicle (CCV) machinery > AP-1 trans-Golgi network cargo adaptor complex > large subunit gamma (AP1G) (1); Vesicle trafficking > multi-pathway trafficking regulation > clathrin coated vesicle (CCV) machinery > AP-1 trans-Golgi network cargo adaptor complex > large subunit beta (AP1/2B) (1); Vesicle trafficking > multi-pathway trafficking regulation > clathrin coated vesicle (CCV) machinery > AP-1 trans-Golgi network cargo adaptor complex > medium subunit mu (AP1M) (2); Vesicle trafficking > multi-pathway trafficking regulation > clathrin coated vesicle (CCV) machinery > AP-1 trans-Golgi network cargo adaptor complex > small subunit sigma (AP1S) (2)
